MapMan bin: Protein biosynthesis > organelle machinery > mitochondrial ribosome > small ribosomal subunit proteome > component mtRPS6
Species: Brassica oleracea
Database: MapMan bin assignment (PLAZA 5.0)
Identifier: 17.7.1.2.5
Parent bin: Protein biosynthesis > organelle machinery > mitochondrial ribosome > small ribosomal subunit proteome

Genes assigned to this bin (2):
- BolC5t33410H
- BolC3t17269H
